Biotin biosynthesis in [Leptolyngbya] sp. PCC 7376

Genome GCF_000316605.1 (Cyanobacteriota); 6 of 8 orthologous groups present.

- UbiE, Ubiquinone/menaquinone biosynthesis C-methylase UbiE/MenG (COG2226): LEPTO7376_RS00435 (WP_015132322.1, 310 aa), LEPTO7376_RS00495 (WP_264308948.1, 206 aa), LEPTO7376_RS00750 (WP_041764589.1, 395 aa), LEPTO7376_RS01045 (WP_015132438.1, 292 aa), LEPTO7376_RS02015 (WP_015132624.1, 296 aa), LEPTO7376_RS04225 (WP_015133012.1, 307 aa), LEPTO7376_RS04510 (WP_015133052.1, 588 aa), LEPTO7376_RS05180 (WP_015133170.1, 271 aa), LEPTO7376_RS06005 (WP_015133320.1, 328 aa), LEPTO7376_RS06205 (WP_015133359.1, 210 aa), LEPTO7376_RS06680 (WP_015133451.1, 261 aa), LEPTO7376_RS07190 (WP_015133547.1, 235 aa), LEPTO7376_RS08385 (WP_015133770.1, 237 aa), LEPTO7376_RS10965 (WP_015134242.1, 212 aa), LEPTO7376_RS11455 (WP_015134339.1, 268 aa), LEPTO7376_RS15110 (WP_015135034.1, 318 aa), LEPTO7376_RS19435 (WP_015135775.1, 223 aa), LEPTO7376_RS19685 (WP_015135816.1, 278 aa), LEPTO7376_RS19890 (WP_015135848.1, 238 aa), LEPTO7376_RS19895 (WP_015135849.1, 207 aa), LEPTO7376_RS20270 (WP_015135914.1, 234 aa), LEPTO7376_RS21535 (WP_015136129.1, 212 aa), LEPTO7376_RS21565 (WP_015136135.1, 285 aa)
- CypX, Cytochrome P450 (COG2124; EC 1.14.14.46): LEPTO7376_RS09770 (WP_015134023.1, 454 aa), LEPTO7376_RS22900 (WP_015136367.1, 446 aa)
- BioF, 7-keto-8-aminopelargonate synthetase (COG0156; EC 2.3.1.47): LEPTO7376_RS02235 (WP_015132662.1, 410 aa), LEPTO7376_RS11180 (WP_015134285.1, 1112 aa), LEPTO7376_RS17860 (WP_015135510.1, 388 aa)
- BioD, Dethiobiotin synthetase (COG0132; EC 6.3.3.3): LEPTO7376_RS00145 (WP_015132273.1, 235 aa)
- BioB, Biotin synthase (COG0502; EC 2.8.1.6): LEPTO7376_RS12935 (WP_015134620.1, 363 aa)
- BirA2, Biotin-protein ligase (COG0340; EC 6.3.4.15): LEPTO7376_RS10830 (WP_015134218.1, 258 aa)
Not found in this genome: BioW (COG1424), BioA (COG0161)
